Organism: Apteryx owenii. Proteins placed by automatic annotation (unreviewed entries).

Other members. Genes: ENSAOWG00000002149.1 (A0A8B9NW17), ENSAOWG00000006225.1 (A0A8B9PDB5), ENSAOWG00000013089.1 (A0A8B9PZE1), ENSAOWG00000012954.1 (A0A8B9PZK0), ENSAOWG00000015063.1 (A0A8B9Q928), ENSAOWG00000009479.1 (A0A8B9S983)

Pathway: protein sumoylation (protein modification) in Apteryx owenii.
